MapMan bin: Secondary metabolism > terpenoids > mevalonate pathway > mevalonate diphosphate decarboxylase
Species: Quercus lobata
Database: MapMan bin assignment (PLAZA 5.0)
Identifier: 9.1.1.6
Parent bin: Secondary metabolism > terpenoids > mevalonate pathway

Genes assigned to this bin (3):
- QL04p041875
- QL04p041546
- LOC115987325 (diphosphomevalonate decarboxylase 2-like)
